One subsystem of EMBL GEMs Leptospira alstonii GWTS 1, a genome-scale metabolic model of Leptospira alstonii GWTS 1: 132 reactions and 21 genes.
The model file names no subsystems; reactions are grouped by the subsystem or pathway that their identifiers have in BiGG, VMH, KEGG or MetaCyc, so a group may be only a fragment of its pathway.

- Dodecanoyl-ACP (n-C12:0ACP) + H+ + Phosphate => Acyl carrier protein + Dodecanoly-phosphate (n-C12:0) in the cytosol. Acyl-(acyl carrier protein):phosphate acyltransferase (C12:0), encoded by WP_069606606.1.
- Dodecanoly-phosphate (n-C12:0) + Glycerol 3-phosphate => 1-dodecanoyl-sn-glycerol 3-phosphate + H+ + Phosphate in the cytosol. Acyl-phosphate:glycerol-3-phosphate acyltransferase (C12:0), encoded by WP_069607874.1.
- 1-dodecanoyl-sn-glycerol 3-phosphate + Dodecanoyl-ACP (n-C12:0ACP) => Acyl carrier protein + 1,2-didodecanoyl-sn-glycerol 3-phosphate in the cytosol. 1-tetradecanoyl-sn-glycerol 3-phosphate O-acyltransferase (n-C12:0) (EC 2.3.1.51), encoded by WP_069607790.1 or WP_069609040.1.
- CTP + H+ + 1,2-didodecanoyl-sn-glycerol 3-phosphate => CDP-1,2-didodecanoylglycerol + Diphosphate in the cytosol. CDP-diacylglycerol synthetase (n-C12:0) (EC 2.7.7.41), encoded by WP_069606362.1 or WP_069606742.1.
- CDP-1,2-didodecanoylglycerol + Glycerol 3-phosphate => CMP + H+ + Phosphatidylglycerophosphate (didodecanoyl, n-C12:0) in the cytosol. Phosphatidylglycerol synthase (n-C12:0) (EC 2.7.8.5), encoded by WP_069606360.1 or WP_069606784.1 or WP_069607133.1.
- H2O + Phosphatidylglycerophosphate (didodecanoyl, n-C12:0) => Phosphatidylglycerol (didodecanoyl, n-C12:0) + Phosphate in the cytosol. Phosphatidylglycerol phosphate phosphatase (n-C14:0) (EC 3.1.3.27), no gene assigned.
- CDP-1,2-didodecanoylglycerol + L-Serine => CMP + H+ + Phosphatidylserine (didodecanoyl, n-C12:0) in the cytosol. Phosphatidylserine syntase (n-C12:0) (EC 2.7.8.8), encoded by WP_069608166.1.
- H+ + Phosphatidylserine (didodecanoyl, n-C12:0) => CO2 + Phosphatidylethanolamine (didodecanoyl, n-C12:0) in the cytosol. Phosphatidylserine decarboxylase (n-C12:0) (EC 4.1.1.65), encoded by WP_069607673.1.
- H2O + 1,2-didodecanoyl-sn-glycerol 3-phosphate => 1,2-Diacyl-sn-glycerol (didodecanoyl, n-C12:0) + Phosphate in the cytosol. Phosphatidate phosphatase (n-C12:0), no gene assigned.
- 1,2-Diacyl-sn-glycerol (didodecanoyl, n-C12:0) + ATP => ADP + H+ + 1,2-didodecanoyl-sn-glycerol 3-phosphate in the cytosol. Diacylglycerol kinase (n-C12:0), encoded by WP_069606361.1.
- Dodecanoly-phosphate (n-C12:0) + H2O => Dodecanoate (n-C12:0) + 2 H+ + Phosphate in the cytosol. Acylphosphatase (C12:0), encoded by WP_069606068.1.
- H+ + Myristoyl-ACP (n-C14:0ACP) + Phosphate => Acyl carrier protein + Tetradecanoyl-phosphate (n-C14:0) in the cytosol. Acyl-(acyl carrier protein):phosphate acyltransferase (C14:0), encoded by WP_069606606.1.
- Glycerol 3-phosphate + Tetradecanoyl-phosphate (n-C14:0) => 1-tetradecanoyl-sn-glycerol 3-phosphate + H+ + Phosphate in the cytosol. Acyl-phosphate:glycerol-3-phosphate acyltransferase (C14:0), encoded by WP_069607874.1.
- 1-tetradecanoyl-sn-glycerol 3-phosphate + Myristoyl-ACP (n-C14:0ACP) => Acyl carrier protein + 1,2-ditetradecanoyl-sn-glycerol 3-phosphate in the cytosol. 1-tetradecanoyl-sn-glycerol 3-phosphate O-acyltransferase (n-C14:0) (EC 2.3.1.51), encoded by WP_069607790.1 or WP_069609040.1.
- CTP + H+ + 1,2-ditetradecanoyl-sn-glycerol 3-phosphate => CDP-1,2-ditetradecanoylglycerol + Diphosphate in the cytosol. CDP-diacylglycerol synthetase (n-C14:0) (EC 2.7.7.41), encoded by WP_069606362.1 or WP_069606742.1.
- CDP-1,2-ditetradecanoylglycerol + Glycerol 3-phosphate => CMP + H+ + Phosphatidylglycerophosphate (ditetradecanoyl, n-C14:0) in the cytosol. Phosphatidylglycerol synthase (n-C14:0), encoded by WP_069606784.1 or WP_069607133.1.
- H2O + Phosphatidylglycerophosphate (ditetradecanoyl, n-C14:0) => Phosphatidylglycerol (ditetradecanoyl, n-C14:0) + Phosphate in the cytosol. Phosphatidylglycerol phosphate phosphatase (n-C14:0), no gene assigned.
- CDP-1,2-ditetradecanoylglycerol + L-Serine => CMP + H+ + Phosphatidylserine (ditetradecanoyl, n-C14:0) in the cytosol. Phosphatidylserine syntase (n-C14:0), encoded by WP_069608166.1.
- H+ + Phosphatidylserine (ditetradecanoyl, n-C14:0) => CO2 + Phosphatidylethanolamine (ditetradecanoyl, n-C14:0) in the cytosol. Phosphatidylserine decarboxylase (n-C14:0), encoded by WP_069607673.1.
- H2O + 1,2-ditetradecanoyl-sn-glycerol 3-phosphate => 1,2-Diacyl-sn-glycerol (ditetradecanoyl, n-C14:0) + Phosphate in the cytosol. Phosphatidate phosphatase (n-C14:0), no gene assigned.
- 1,2-Diacyl-sn-glycerol (ditetradecanoyl, n-C14:0) + ATP => ADP + H+ + 1,2-ditetradecanoyl-sn-glycerol 3-phosphate in the cytosol. Diacylglycerol kinase (n-C14:0), encoded by WP_069606361.1.
- H2O + Tetradecanoyl-phosphate (n-C14:0) => 2 H+ + Phosphate + Tetradecanoate (n-C14:0) in the cytosol. Acylphosphatase (C14:0), encoded by WP_069606068.1.
- H+ + Phosphate + Cis-tetradec-7-enoyl-[acyl-carrier protein] (n-C14:1) => Acyl carrier protein + Tetradecanoyl-phosphate (n-C14:1) in the cytosol. Acyl-(acyl carrier protein):phosphate acyltransferase (C14:1), encoded by WP_069606606.1.
- Glycerol 3-phosphate + Tetradecanoyl-phosphate (n-C14:1) => 1-tetradec-7-enoyl-sn-glycerol 3-phosphate + H+ + Phosphate in the cytosol. Acyl-phosphate:glycerol-3-phosphate acyltransferase (C14:1), encoded by WP_069607874.1.
- 1-tetradec-7-enoyl-sn-glycerol 3-phosphate + Cis-tetradec-7-enoyl-[acyl-carrier protein] (n-C14:1) => Acyl carrier protein + 1,2-ditetradec-7-enoyl-sn-glycerol 3-phosphate in the cytosol. 1-tetradec-7-enoyl-sn-glycerol 3-phosphate O-acyltransferase (n-C14:1) (EC 2.3.1.51), encoded by WP_069609040.1.
- CTP + H+ + 1,2-ditetradec-7-enoyl-sn-glycerol 3-phosphate => CDP-1,2-ditetradec-7-enoylglycerol + Diphosphate in the cytosol. CDP-diacylglycerol synthetase (n-C14:1) (EC 2.7.7.41), encoded by WP_069606362.1 or WP_069606742.1.
- CDP-1,2-ditetradec-7-enoylglycerol + Glycerol 3-phosphate => CMP + H+ + Phosphatidylglycerophosphate (ditetradec-7-enoyl, n-C14:1) in the cytosol. Phosphatidylglycerol synthase (n-C14:1), encoded by WP_069606784.1 or WP_069607133.1.
- H2O + Phosphatidylglycerophosphate (ditetradec-7-enoyl, n-C14:1) => Phosphatidylglycerol (ditetradec-7-enoyl, n-C14:1) + Phosphate in the cytosol. Phosphatidylglycerol phosphate phosphatase (n-C14:1), no gene assigned.
- CDP-1,2-ditetradec-7-enoylglycerol + L-Serine => CMP + H+ + Phosphatidylserine (ditetradec-7-enoyl, n-C14:1) in the cytosol. Phosphatidylserine syntase (n-C14:1), no gene assigned.
- H+ + Phosphatidylserine (ditetradec-7-enoyl, n-C14:1) => CO2 + Phosphatidylethanolamine (ditetradec-7-enoyl, n-C14:1) in the cytosol. Phosphatidylserine decarboxylase (n-C14:1), encoded by WP_069607673.1.
- H2O + 1,2-ditetradec-7-enoyl-sn-glycerol 3-phosphate => 1,2-Diacyl-sn-glycerol (ditetradec-7-enoyl, n-C14:1) + Phosphate in the cytosol. Phosphatidate phosphatase (n-C14:1), no gene assigned.
- 1,2-Diacyl-sn-glycerol (ditetradec-7-enoyl, n-C14:1) + ATP => ADP + H+ + 1,2-ditetradec-7-enoyl-sn-glycerol 3-phosphate in the cytosol. Diacylglycerol kinase (n-C14:1), encoded by WP_069606361.1.
- H+ + Palmitoyl-ACP (n-C16:0ACP) + Phosphate => Acyl carrier protein + Hexadecanoyl-phosphate (n-C16:0) in the cytosol. Acyl-(acyl carrier protein):phosphate acyltransferase (C16:0), encoded by WP_069606606.1.
- Glycerol 3-phosphate + Hexadecanoyl-phosphate (n-C16:0) => 1-hexadecanoyl-sn-glycerol 3-phosphate + H+ + Phosphate in the cytosol. Acyl-phosphate:glycerol-3-phosphate acyltransferase (C16:0), encoded by WP_069607874.1.
- 1-hexadecanoyl-sn-glycerol 3-phosphate + Palmitoyl-ACP (n-C16:0ACP) => Acyl carrier protein + 1,2-dihexadecanoyl-sn-glycerol 3-phosphate in the cytosol. 1-hexadecanoyl-sn-glycerol 3-phosphate O-acyltransferase (n-C16:0) (EC 2.3.1.51), encoded by WP_069607790.1 or WP_069609040.1 or WP_069609197.1.
- CTP + H+ + 1,2-dihexadecanoyl-sn-glycerol 3-phosphate => CDP-1,2-dihexadecanoylglycerol + Diphosphate in the cytosol. CDP-diacylglycerol synthetase (n-C16:0) (EC 2.7.7.41), encoded by WP_069606362.1 or WP_069606742.1.
- CDP-1,2-dihexadecanoylglycerol + Glycerol 3-phosphate => CMP + H+ + Phosphatidylglycerophosphate (dihexadecanoyl, n-C16:0) in the cytosol. Phosphatidylglycerol synthase (n-C16:0) (EC 2.7.8.5), encoded by WP_069606360.1 or WP_069606784.1 or WP_069607133.1.
- H2O + Phosphatidylglycerophosphate (dihexadecanoyl, n-C16:0) => Phosphatidylglycerol (dihexadecanoyl, n-C16:0) + Phosphate in the cytosol. Phosphatidylglycerol phosphate phosphatase (n-C16:0) (EC 3.1.3.27), no gene assigned.
- CDP-1,2-dihexadecanoylglycerol + L-Serine => CMP + H+ + Phosphatidylserine (dihexadecanoyl, n-C16:0) in the cytosol. Phosphatidylserine syntase (n-C16:0) (EC 2.7.8.8), encoded by WP_069608166.1.
- H+ + Phosphatidylserine (dihexadecanoyl, n-C16:0) => CO2 + Phosphatidylethanolamine (dihexadecanoyl, n-C16:0) in the cytosol. Phosphatidylserine decarboxylase (n-C16:0) (EC 4.1.1.65), encoded by WP_069607673.1.
- H2O + 1,2-dihexadecanoyl-sn-glycerol 3-phosphate => 1,2-Diacyl-sn-glycerol (dihexadecanoyl, n-C16:0) + Phosphate in the cytosol. Phosphatidate phosphatase (n-C16:0) (EC 3.1.3.4), no gene assigned.
- 1,2-Diacyl-sn-glycerol (dihexadecanoyl, n-C16:0) + ATP => ADP + H+ + 1,2-dihexadecanoyl-sn-glycerol 3-phosphate in the cytosol. Diacylglycerol kinase (n-C16:0) (EC 2.7.1.107), encoded by WP_069606361.1.
- H2O + Hexadecanoyl-phosphate (n-C16:0) => 2 H+ + Hexadecanoate (n-C16:0) + Phosphate in the cytosol. Acylphosphatase (C16:0), encoded by WP_069606068.1.
- H+ + Cis-hexadec-9-enoyl-[acyl-carrier protein] (n-C16:1) + Phosphate => Acyl carrier protein + Hexadecanoyl-phosphate (n-C16:1) in the cytosol. Acyl-(acyl carrier protein):phosphate acyltransferase (C16:1), encoded by WP_069606606.1.
- Glycerol 3-phosphate + Hexadecanoyl-phosphate (n-C16:1) => 1-hexadec-9-enoyl-sn-glycerol 3-phosphate + H+ + Phosphate in the cytosol. Acyl-phosphate:glycerol-3-phosphate acyltransferase (C16:1), encoded by WP_069607874.1.
- 1-hexadec-9-enoyl-sn-glycerol 3-phosphate + Cis-hexadec-9-enoyl-[acyl-carrier protein] (n-C16:1) => Acyl carrier protein + 1,2-dihexadec-9-enoyl-sn-glycerol 3-phosphate in the cytosol. 1-hexadec-7-enoyl-sn-glycerol 3-phosphate O-acyltransferase (n-C16:1) (EC 2.3.1.51), encoded by WP_069607790.1 or WP_069609040.1.
- CTP + H+ + 1,2-dihexadec-9-enoyl-sn-glycerol 3-phosphate => CDP-1,2-dihexadec-9-enoylglycerol + Diphosphate in the cytosol. CDP-diacylglycerol synthetase (n-C16:1) (EC 2.7.7.41), encoded by WP_069606362.1 or WP_069606742.1.
- CDP-1,2-dihexadec-9-enoylglycerol + Glycerol 3-phosphate => CMP + H+ + Phosphatidylglycerophosphate (dihexadec-9-enoyl, n-C16:1) in the cytosol. Phosphatidylglycerol synthase (n-C16:1) (EC 2.7.8.5), encoded by WP_069606360.1 or WP_069606784.1 or WP_069607133.1.
- H2O + Phosphatidylglycerophosphate (dihexadec-9-enoyl, n-C16:1) => Phosphatidylglycerol (dihexadec-9-enoyl, n-C16:1) + Phosphate in the cytosol. Phosphatidylglycerol phosphate phosphatase (n-C16:1) (EC 3.1.3.27), no gene assigned.
- CDP-1,2-dihexadec-9-enoylglycerol + L-Serine => CMP + H+ + Phosphatidylserine (dihexadec-9-enoyl, n-C16:1) in the cytosol. Phosphatidylserine syntase (n-C16:1) (EC 2.7.8.8), encoded by WP_069608166.1.
- H+ + Phosphatidylserine (dihexadec-9-enoyl, n-C16:1) => CO2 + Phosphatidylethanolamine (dihexadec-9enoyl, n-C16:1) in the cytosol. Phosphatidylserine decarboxylase (n-C16:1) (EC 4.1.1.65), encoded by WP_069607673.1.
- H2O + Hexadecanoyl-phosphate (n-C16:1) => 2 H+ + Hexadecenoate (n-C16:1) + Phosphate in the cytosol. Acylphosphatase (C16:1), encoded by WP_069606068.1.
- H+ + Octadecanoyl-ACP (n-C18:0ACP) + Phosphate => Acyl carrier protein + Octadecanoyl-phosphate (n-C18:0) in the cytosol. Acyl-(acyl carrier protein):phosphate acyltransferase (C18:0), encoded by WP_069606606.1.
- Glycerol 3-phosphate + Octadecanoyl-phosphate (n-C18:0) => 1-octadecanoyl-sn-glycerol 3-phosphate + H+ + Phosphate in the cytosol. Acyl-phosphate:glycerol-3-phosphate acyltransferase (C18:0), encoded by WP_069607874.1.
- 1-octadecanoyl-sn-glycerol 3-phosphate + Octadecanoyl-ACP (n-C18:0ACP) => Acyl carrier protein + 1,2-dioctadecanoyl-sn-glycerol 3-phosphate in the cytosol. 1-octadecanoyl-sn-glycerol 3-phosphate O-acyltransferase (n-C18:0) (EC 2.3.1.51), encoded by WP_069607790.1 or WP_069609040.1.
- CTP + H+ + 1,2-dioctadecanoyl-sn-glycerol 3-phosphate => CDP-1,2-dioctadecanoylglycerol + Diphosphate in the cytosol. CDP-diacylglycerol synthetase (n-C18:0) (EC 2.7.7.41), encoded by WP_069606362.1 or WP_069606742.1.
- CDP-1,2-dioctadecanoylglycerol + Glycerol 3-phosphate => CMP + H+ + Phosphatidylglycerophosphate (dioctadecanoyl, n-C18:0) in the cytosol. Phosphatidylglycerol synthase (n-C18:0) (EC 2.7.8.5), encoded by WP_069606360.1 or WP_069606784.1 or WP_069607133.1.
- H2O + Phosphatidylglycerophosphate (dioctadecanoyl, n-C18:0) => Phosphatidylglycerol (dioctadecanoyl, n-C18:0) + Phosphate in the cytosol. Phosphatidylglycerol phosphate phosphatase (n-C18:0) (EC 3.1.3.27), no gene assigned.
- CDP-1,2-dioctadecanoylglycerol + L-Serine => CMP + H+ + Phosphatidylserine (dioctadecanoyl, n-C18:0) in the cytosol. Phosphatidylserine syntase (n-C18:0) (EC 2.7.8.8), encoded by WP_069608166.1.
- H+ + Phosphatidylserine (dioctadecanoyl, n-C18:0) => CO2 + Phosphatidylethanolamine (dioctadecanoyl, n-C18:0) in the cytosol. Phosphatidylserine decarboxylase (n-C18:0) (EC 4.1.1.65), encoded by WP_069607673.1.
- H2O + 1,2-dioctadecanoyl-sn-glycerol 3-phosphate => 1,2-Diacyl-sn-glycerol (dioctadecanoyl, n-C18:0) + Phosphate in the cytosol. Phosphatidate phosphatase (n-C18:0), no gene assigned.
- 1,2-Diacyl-sn-glycerol (dioctadecanoyl, n-C18:0) + ATP => ADP + H+ + 1,2-dioctadecanoyl-sn-glycerol 3-phosphate in the cytosol. Diacylglycerol kinase (n-C18:0), encoded by WP_069606361.1.
- H2O + Octadecanoyl-phosphate (n-C18:0) => 2 H+ + Octadecanoate (n-C18:0) + Phosphate in the cytosol. Acylphosphatase (C18:0), encoded by WP_069606068.1.
- H+ + Cis-octadec-11-enoyl-[acyl-carrier protein] (n-C18:1) + Phosphate => Acyl carrier protein + Octadecanoyl-phosphate (n-C18:1) in the cytosol. Acyl-(acyl carrier protein):phosphate acyltransferase (C18:1), encoded by WP_069606606.1.
- Glycerol 3-phosphate + Octadecanoyl-phosphate (n-C18:1) => 1-octadec-11-enoyl-sn-glycerol 3-phosphate + H+ + Phosphate in the cytosol. Acyl-phosphate:glycerol-3-phosphate acyltransferase (C18:1), encoded by WP_069607874.1.
- 1-octadec-11-enoyl-sn-glycerol 3-phosphate + Cis-octadec-11-enoyl-[acyl-carrier protein] (n-C18:1) => Acyl carrier protein + 1,2-dioctadec-11-enoyl-sn-glycerol 3-phosphate in the cytosol. 1-octadec-7-enoyl-sn-glycerol 3-phosphate O-acyltransferase (n-C18:1) (EC 2.3.1.51), encoded by WP_069607790.1 or WP_069609040.1.
- CTP + H+ + 1,2-dioctadec-11-enoyl-sn-glycerol 3-phosphate => CDP-1,2-dioctadec-11-enoylglycerol + Diphosphate in the cytosol. CDP-diacylglycerol synthetase (n-C18:1) (EC 2.7.7.41), encoded by WP_069606362.1 or WP_069606742.1.
- CDP-1,2-dioctadec-11-enoylglycerol + Glycerol 3-phosphate => CMP + H+ + Phosphatidylglycerophosphate (dioctadec-11-enoyl, n-C18:1) in the cytosol. Phosphatidylglycerol synthase (n-C18:1) (EC 2.7.8.5), encoded by WP_069606360.1 or WP_069606784.1 or WP_069607133.1.
- H2O + Phosphatidylglycerophosphate (dioctadec-11-enoyl, n-C18:1) => Phosphatidylglycerol (dioctadec-11-enoyl, n-C18:1) + Phosphate in the cytosol. Phosphatidylglycerol phosphate phosphatase (n-C18:1) (EC 3.1.3.27), no gene assigned.
- CDP-1,2-dioctadec-11-enoylglycerol + L-Serine => CMP + H+ + Phosphatidylserine (dioctadec-11-enoyl, n-C18:1) in the cytosol. Phosphatidylserine syntase (n-C18:1) (EC 2.7.8.8), encoded by WP_069608166.1.
- H+ + Phosphatidylserine (dioctadec-11-enoyl, n-C18:1) => CO2 + Phosphatidylethanolamine (dioctadec-11-enoyl, n-C18:1) in the cytosol. Phosphatidylserine decarboxylase (n-C18:1) (EC 4.1.1.65), encoded by WP_069607673.1.
- Glycerophosphoglycerol + H2O => Glycerol + Glycerol 3-phosphate + H+ in the cytosol. Glycerophosphodiester phosphodiesterase (Glycerophosphoglycerol) (EC 3.1.4.46), encoded by WP_069606061.1.
- Dodecanoyl-ACP (n-C12:0ACP) + Glycerol 3-phosphate => 1-dodecanoyl-sn-glycerol 3-phosphate + Acyl carrier protein in the cytosol. Glycerol-3-phosphate acyltransferase (C12:0) (EC 2.3.1.15), encoded by WP_069606606.1.
- Glycerol 3-phosphate + Myristoyl-ACP (n-C14:0ACP) => 1-tetradecanoyl-sn-glycerol 3-phosphate + Acyl carrier protein in the cytosol. Glycerol-3-phosphate acyltransferase (C14:0) (EC 2.3.1.15), encoded by WP_069606606.1.
- Glycerol 3-phosphate + Palmitoyl-ACP (n-C16:0ACP) => 1-hexadecanoyl-sn-glycerol 3-phosphate + Acyl carrier protein in the cytosol. Glycerol-3-phosphate acyltransferase (C16:0) (EC 2.3.1.15), encoded by WP_069606606.1.
- Glycerol 3-phosphate + Cis-hexadec-9-enoyl-[acyl-carrier protein] (n-C16:1) => 1-hexadec-9-enoyl-sn-glycerol 3-phosphate + Acyl carrier protein in the cytosol. Glycerol-3-phosphate acyltransferase (C16:1) (EC 2.3.1.15), encoded by WP_069606606.1.
- Glycerol 3-phosphate + Octadecanoyl-ACP (n-C18:0ACP) => 1-octadecanoyl-sn-glycerol 3-phosphate + Acyl carrier protein in the cytosol. Glycerol-3-phosphate acyltransferase (C18:0) (EC 2.3.1.15), encoded by WP_069606606.1.
- Glycerol 3-phosphate + Cis-octadec-11-enoyl-[acyl-carrier protein] (n-C18:1) => 1-octadec-11-enoyl-sn-glycerol 3-phosphate + Acyl carrier protein in the cytosol. Glycerol-3-phosphate acyltransferase (C18:1) (EC 2.3.1.15), encoded by WP_069606606.1.
- Glycerol 3-phosphate + NAD+ <=> Dihydroxyacetone phosphate + H+ + NADH in the cytosol. Glycerol-3-phosphate dehydrogenase (NAD) (EC 1.1.1.94), encoded by WP_069605976.1 or WP_069608952.1 or WP_083244189.1.
- Glycerol 3-phosphate + Menaquinone 7 => Dihydroxyacetone phosphate + Menaquinol 7 in the cytosol. Glycerol 3 phosphate dehydrogenase  menaquinone 7, encoded by WP_069607430.1.
- 2-Acyl-sn-glycero-3-phosphoethanolamine (n-C16:0) + H2O => Sn-Glycero-3-phosphoethanolamine + H+ + Hexadecanoate (n-C16:0) in the cytosol. Lysophospholipase L2 (2-acylglycerophosphoethanolamine, n-C16:0) (EC 3.1.1.5), encoded by WP_069608641.1.
- Sn-Glycero-3-phosphoethanolamine + H2O => Ethanolamine + Glycerol 3-phosphate + H+ in the cytosol. Glycerophosphodiester phosphodiesterase (Glycerophosphoethanolamine) (EC 3.1.4.46), encoded by WP_069606061.1.
- 2-Acyl-sn-glycero-3-phosphoethanolamine (n-C18:0) + H2O => Sn-Glycero-3-phosphoethanolamine + H+ + Octadecanoate (n-C18:0) in the cytosol. Lysophospholipase L2 (2-acylglycerophosphoethanolamine, n-C18:0) (EC 3.1.1.5), encoded by WP_069608641.1.
- H2O + Phosphatidylglycerophosphate (didodecanoyl, n-C12:0) => Phosphatidylglycerol (didodecanoyl, n-C12:0) + Phosphate in the periplasm. Phosphatidylglycerol phosphate phosphatase (periplasm, n-C14:0) (EC 3.1.3.27), no gene assigned.
- H2O + Phosphatidylglycerol (didodecanoyl, n-C12:0) => 1-Acyl-sn-glycero-3-phosphoglycerol (n-C12:0) + Dodecanoate (n-C12:0) + H+ in the periplasm. Phospholipase A2 (phosphatidylglycerol, n-C12:0) (periplasm), no gene assigned.
- 1-Acyl-sn-glycero-3-phosphoglycerol (n-C12:0) + H2O => Dodecanoate (n-C12:0) + Glycerophosphoglycerol + H+ in the periplasm. Lysophospholipase L1 (2-acylglycerophosphoglycerol, n-C12:0) (periplasm), encoded by WP_069607633.1.
- H2O + Phosphatidylglycerophosphate (ditetradecanoyl, n-C14:0) => Phosphatidylglycerol (ditetradecanoyl, n-C14:0) + Phosphate in the periplasm. Phosphatidylglycerol phosphate phosphatase (periplasm, n-C14:0), no gene assigned.
- H2O + Phosphatidylglycerol (ditetradecanoyl, n-C14:0) => 1-Acyl-sn-glycero-3-phosphoglycerol (n-C14:0) + H+ + Tetradecanoate (n-C14:0) in the periplasm. Phospholipase A2 (phosphatidylglycerol, n-C14:0) (periplasm), no gene assigned.
- 1-Acyl-sn-glycero-3-phosphoglycerol (n-C14:0) + H2O => Glycerophosphoglycerol + H+ + Tetradecanoate (n-C14:0) in the periplasm. Lysophospholipase L1 (2-acylglycerophosphoglycerol, n-C14:0) (periplasm), encoded by WP_069607633.1.
- H2O + Phosphatidylglycerophosphate (ditetradec-7-enoyl, n-C14:1) => Phosphatidylglycerol (ditetradec-7-enoyl, n-C14:1) + Phosphate in the periplasm. Phosphatidylglycerol phosphate phosphatase (periplasm, n-C14:1), no gene assigned.
- H2O + Phosphatidylglycerol (ditetradec-7-enoyl, n-C14:1) => 1-Acyl-sn-glycero-3-phosphoglycerol (n-C14:1) + H+ + Tetradecenoate (n-C14:1) in the periplasm. Phospholipase A2 (phosphatidylglycerol, n-C14:1) (periplasm), no gene assigned.
- 1-Acyl-sn-glycero-3-phosphoglycerol (n-C14:1) + H2O => Glycerophosphoglycerol + H+ + Tetradecenoate (n-C14:1) in the periplasm. Lysophospholipase L1 (2-acylglycerophosphoglycerol, n-C14:1) (periplasm), encoded by WP_069607633.1.
- H2O + Phosphatidylglycerophosphate (dihexadecanoyl, n-C16:0) => Phosphatidylglycerol (dihexadecanoyl, n-C16:0) + Phosphate in the periplasm. Phosphatidylglycerol phosphate phosphatase (periplasm, n-C16:0) (EC 3.1.3.27), no gene assigned.
- H2O + Phosphatidylglycerol (dihexadecanoyl, n-C16:0) => 1-Acyl-sn-glycero-3-phosphoglycerol (n-C16:0) + H+ + Hexadecanoate (n-C16:0) in the periplasm. Phospholipase A2 (phosphatidylglycerol, n-C16:0) (periplasm), no gene assigned.
- 1-Acyl-sn-glycero-3-phosphoglycerol (n-C16:0) + H2O => Glycerophosphoglycerol + H+ + Hexadecanoate (n-C16:0) in the periplasm. Lysophospholipase L1 (2-acylglycerophosphoglycerol, n-C16:0) (periplasm), encoded by WP_069607633.1.
- H2O + Phosphatidylglycerophosphate (dihexadec-9-enoyl, n-C16:1) => Phosphatidylglycerol (dihexadec-9-enoyl, n-C16:1) + Phosphate in the periplasm. Phosphatidylglycerol phosphate phosphatase (periplasm, n-C16:1) (EC 3.1.3.27), no gene assigned.
- H2O + Phosphatidylglycerol (dihexadec-9-enoyl, n-C16:1) => 1-Acyl-sn-glycero-3-phosphoglycerol (n-C16:1) + H+ + Hexadecenoate (n-C16:1) in the periplasm. Phospholipase A2 (phosphatidylglycerol, n-C16:1) (periplasm), no gene assigned.
- 1-Acyl-sn-glycero-3-phosphoglycerol (n-C16:1) + H2O => Glycerophosphoglycerol + H+ + Hexadecenoate (n-C16:1) in the periplasm. Lysophospholipase L1 (2-acylglycerophosphoglycerol, n-C16:1) (periplasm), encoded by WP_069607633.1.
- H2O + Phosphatidylglycerophosphate (dioctadecanoyl, n-C18:0) => Phosphatidylglycerol (dioctadecanoyl, n-C18:0) + Phosphate in the periplasm. Phosphatidylglycerol phosphate phosphatase (periplasm, n-C18:0) (EC 3.1.3.27), no gene assigned.
- H2O + Phosphatidylglycerol (dioctadecanoyl, n-C18:0) => 1-Acyl-sn-glycero-3-phosphoglycerol (n-C18:0) + H+ + Octadecanoate (n-C18:0) in the periplasm. Phospholipase A2 (phosphatidylglycerol, n-C18:0) (periplasm), no gene assigned.
- 1-Acyl-sn-glycero-3-phosphoglycerol (n-C18:0) + H2O => Glycerophosphoglycerol + H+ + Octadecanoate (n-C18:0) in the periplasm. Lysophospholipase L1 (2-acylglycerophosphoglycerol, n-C18:0) (periplasm), encoded by WP_069607633.1.
- H2O + Phosphatidylglycerophosphate (dioctadec-11-enoyl, n-C18:1) => Phosphatidylglycerol (dioctadec-11-enoyl, n-C18:1) + Phosphate in the periplasm. Phosphatidylglycerol phosphate phosphatase (periplasm, n-C18:1) (EC 3.1.3.27), no gene assigned.
- H2O + Phosphatidylglycerol (dioctadec-11-enoyl, n-C18:1) => 1-Acyl-sn-glycero-3-phosphoglycerol (n-C18:1) + H+ + Octadecenoate (n-C18:1) in the periplasm. Phospholipase A2 (phosphatidylglycerol, n-C18:1) (periplasm), no gene assigned.
- 1-Acyl-sn-glycero-3-phosphoglycerol (n-C18:1) + H2O => Glycerophosphoglycerol + H+ + Octadecenoate (n-C18:1) in the periplasm. Lysophospholipase L1 (2-acylglycerophosphoglycerol, n-C18:1) (periplasm), encoded by WP_069607633.1.
- H2O + 1,2-didodecanoyl-sn-glycerol 3-phosphate => 1-dodecanoyl-sn-glycerol 3-phosphate + Dodecanoate (n-C12:0) + H+ in the periplasm. Phospholipase A2 (phosphatidate, n-C12:0) (periplasm) (EC 3.1.1.4), no gene assigned.
- 1-dodecanoyl-sn-glycerol 3-phosphate + H2O => Dodecanoate (n-C12:0) + Glycerol 3-phosphate + H+ in the periplasm. Lysophospholipase L1 (2-acylglycerophosphotidate, n-C12:0) (periplasm) (EC 3.1.1.5), encoded by WP_069607633.1.
- H2O + 1,2-ditetradecanoyl-sn-glycerol 3-phosphate => 1-tetradecanoyl-sn-glycerol 3-phosphate + H+ + Tetradecanoate (n-C14:0) in the periplasm. Phospholipase A2 (phosphatidate, n-C14:0) (periplasm) (EC 3.1.1.4), no gene assigned.
- 1-tetradecanoyl-sn-glycerol 3-phosphate + H2O => Glycerol 3-phosphate + H+ + Tetradecanoate (n-C14:0) in the periplasm. Lysophospholipase L1 (2-acylglycerophosphotidate, n-C14:0) (periplasm) (EC 3.1.1.5), encoded by WP_069607633.1.
- H2O + 1,2-ditetradec-7-enoyl-sn-glycerol 3-phosphate => 1-tetradec-7-enoyl-sn-glycerol 3-phosphate + H+ + Tetradecenoate (n-C14:1) in the periplasm. Phospholipase A2 (phosphatidate, n-C14:1) (periplasm) (EC 3.1.1.4), no gene assigned.
- 1-tetradec-7-enoyl-sn-glycerol 3-phosphate + H2O => Glycerol 3-phosphate + H+ + Tetradecenoate (n-C14:1) in the periplasm. Lysophospholipase L1 (2-acylglycerophosphotidate, n-C14:1) (periplasm) (EC 3.1.1.5), encoded by WP_069607633.1.
- H2O + 1,2-dihexadecanoyl-sn-glycerol 3-phosphate => 1-hexadecanoyl-sn-glycerol 3-phosphate + H+ + Hexadecanoate (n-C16:0) in the periplasm. Phospholipase A2 (phosphatidate, n-C16:0) (periplasm) (EC 3.1.1.4), no gene assigned.
- 1-hexadecanoyl-sn-glycerol 3-phosphate + H2O => Glycerol 3-phosphate + H+ + Hexadecanoate (n-C16:0) in the periplasm. Lysophospholipase L1 (2-acylglycerophosphotidate, n-C16:0) (periplasm) (EC 3.1.1.5), encoded by WP_069607633.1.
- H2O + 1,2-dihexadec-9-enoyl-sn-glycerol 3-phosphate => 1-hexadec-9-enoyl-sn-glycerol 3-phosphate + H+ + Hexadecenoate (n-C16:1) in the periplasm. Phospholipase A2 (phosphatidate, n-C16:1) (periplasm), no gene assigned.
- 1-hexadec-9-enoyl-sn-glycerol 3-phosphate + H2O => Glycerol 3-phosphate + H+ + Hexadecenoate (n-C16:1) in the periplasm. Lysophospholipase L1 (2-acylglycerophosphotidate, n-C16:1) (periplasm), encoded by WP_069607633.1.
- H2O + 1,2-dioctadecanoyl-sn-glycerol 3-phosphate => 1-octadecanoyl-sn-glycerol 3-phosphate + H+ + Octadecanoate (n-C18:0) in the periplasm. Phospholipase A2 (phosphatidate, n-C18:0) (periplasm) (EC 3.1.1.4), no gene assigned.
- 1-octadecanoyl-sn-glycerol 3-phosphate + H2O => Glycerol 3-phosphate + H+ + Octadecanoate (n-C18:0) in the periplasm. Lysophospholipase L1 (2-acylglycerophosphotidate, n-C18:0) (periplasm) (EC 3.1.1.5), encoded by WP_069607633.1.
- H2O + 1,2-dioctadec-11-enoyl-sn-glycerol 3-phosphate => 1-octadec-11-enoyl-sn-glycerol 3-phosphate + H+ + Octadecenoate (n-C18:1) in the periplasm. Phospholipase A2 (phosphatidate, n-C18:1) (periplasm), no gene assigned.
- 1-octadec-11-enoyl-sn-glycerol 3-phosphate + H2O => Glycerol 3-phosphate + H+ + Octadecenoate (n-C18:1) in the periplasm. Lysophospholipase L1 (2-acylglycerophosphotidate, n-C18:1) (periplasm), encoded by WP_069607633.1.
- H2O + Phosphatidylethanolamine (didodecanoyl, n-C12:0) => 1-Acyl-sn-glycero-3-phosphoethanolamine (n-C12:0) + Dodecanoate (n-C12:0) + H+ in the periplasm. Phospholipase A2 (phosphatidylethanolamine, n-C12:0) (periplasm), no gene assigned.
- 1-Acyl-sn-glycero-3-phosphoethanolamine (n-C12:0) + H2O => Dodecanoate (n-C12:0) + Sn-Glycero-3-phosphoethanolamine + H+ in the periplasm. Lysophospholipase L1 (2-acylglycerophosphoethanolamine, n-C12:0) (periplasm), encoded by WP_069607633.1.
- H2O + Phosphatidylethanolamine (ditetradecanoyl, n-C14:0) => 1-Acyl-sn-glycero-3-phosphoethanolamine (n-C14:0) + H+ + Tetradecanoate (n-C14:0) in the periplasm. Phospholipase A2 (phosphatidylethanolamine, n-C14:0) (periplasm), no gene assigned.
- 1-Acyl-sn-glycero-3-phosphoethanolamine (n-C14:0) + H2O => Sn-Glycero-3-phosphoethanolamine + H+ + Tetradecanoate (n-C14:0) in the periplasm. Lysophospholipase L1 (2-acylglycerophosphoethanolamine, n-C14:0) (periplasm), encoded by WP_069607633.1.
- H2O + Phosphatidylethanolamine (ditetradec-7-enoyl, n-C14:1) => 1-Acyl-sn-glycero-3-phosphoethanolamine (n-C14:1) + H+ + Tetradecenoate (n-C14:1) in the periplasm. Phospholipase A2 (phosphatidylethanolamine, n-C14:1) (periplasm), no gene assigned.
- 1-Acyl-sn-glycero-3-phosphoethanolamine (n-C14:1) + H2O => Sn-Glycero-3-phosphoethanolamine + H+ + Tetradecenoate (n-C14:1) in the periplasm. Lysophospholipase L1 (2-acylglycerophosphoethanolamine, n-C14:1) (periplasm), encoded by WP_069607633.1.
- H2O + Phosphatidylethanolamine (dihexadecanoyl, n-C16:0) => 1-Acyl-sn-glycero-3-phosphoethanolamine (n-C16:0) + H+ + Hexadecanoate (n-C16:0) in the periplasm. Phospholipase A2 (phosphatidylethanolamine, n-C16:0) (periplasm), no gene assigned.
- 1-Acyl-sn-glycero-3-phosphoethanolamine (n-C16:0) + H2O => Sn-Glycero-3-phosphoethanolamine + H+ + Hexadecanoate (n-C16:0) in the periplasm. Lysophospholipase L1 (2-acylglycerophosphoethanolamine, n-C16:0) (periplasm), encoded by WP_069607633.1.
- H2O + Phosphatidylethanolamine (dihexadec-9enoyl, n-C16:1) => 1-Acyl-sn-glycero-3-phosphoethanolamine (n-C16:1) + H+ + Hexadecenoate (n-C16:1) in the periplasm. Phospholipase A2 (phosphatidylethanolamine, n-C16:1) (periplasm), no gene assigned.
- 1-Acyl-sn-glycero-3-phosphoethanolamine (n-C16:1) + H2O => Sn-Glycero-3-phosphoethanolamine + H+ + Hexadecenoate (n-C16:1) in the periplasm. Lysophospholipase L1 (2-acylglycerophosphoethanolamine, n-C16:1) (periplasm), encoded by WP_069607633.1.
- H2O + Phosphatidylethanolamine (dioctadecanoyl, n-C18:0) => 1-Acyl-sn-glycero-3-phosphoethanolamine (n-C18:0) + H+ + Octadecanoate (n-C18:0) in the periplasm. Phospholipase A2 (phosphatidylethanolamine, n-C18:0) (periplasm), no gene assigned.
- 1-Acyl-sn-glycero-3-phosphoethanolamine (n-C18:0) + H2O => Sn-Glycero-3-phosphoethanolamine + H+ + Octadecanoate (n-C18:0) in the periplasm. Lysophospholipase L1 (2-acylglycerophosphoethanolamine, n-C18:0) (periplasm), encoded by WP_069607633.1.
- H2O + Phosphatidylethanolamine (dioctadec-11-enoyl, n-C18:1) => 1-Acyl-sn-glycero-3-phosphoethanolamine (n-C18:1) + H+ + Octadecenoate (n-C18:1) in the periplasm. Phospholipase A2 (phosphatidylethanolamine, n-C18:1) (periplasm), no gene assigned.
- 1-Acyl-sn-glycero-3-phosphoethanolamine (n-C18:1) + H2O => Sn-Glycero-3-phosphoethanolamine + H+ + Octadecenoate (n-C18:1) in the periplasm. Lysophospholipase L1 (2-acylglycerophosphoethanolamine, n-C18:1) (periplasm), encoded by WP_069607633.1.

Subsystem: Glycerophospholipid metabolism